EMBL GEMs Francisella persica ATCC VR 331: Glutamate metabolism
Organism: Francisella persica ATCC VR 331
5 reactions and 4 genes.
The model file names no subsystems; reactions are grouped by the subsystem or pathway that their identifiers have in BiGG, VMH, KEGG or MetaCyc, so a group may be only a fragment of its pathway.

reaction | equation | compartment | EC | gene rule | PMID
Glutaminase | L-Glutamine + H2O → L-Glutamate + Ammonium | cytosol | 6.3.5.5 | WP_064461510.1 | -
Glutamate Decarboxylase | L-Glutamate + H+ → 4-Aminobutanoate + CO2 | cytosol | 4.1.1.15 | WP_064461622.1 | -
Glutamate dehydrogenase  NAD | L-Glutamate + H2O + Nicotinamide adenine dinucleotide → 2-Oxoglutarate + H+ + Nicotinamide adenine dinucleotide - reduced + Ammonium | cytosol | 1.4.1.4 | WP_064460710.1 | -
Glutamate dehydrogenase (NADP) | L-Glutamate + H2O + Nicotinamide adenine dinucleotide phosphate ⇌ 2-Oxoglutarate + H+ + Nicotinamide adenine dinucleotide phosphate - reduced + Ammonium | cytosol | 1.4.1.4 | WP_064460710.1 | -
Glutaminase | L-Glutamine + H2O → L-Glutamate + Ammonium | periplasm | 6.3.5.5 | WP_064461072.1 | -